# External stimuli response > carbon dioxide > sensing and signalling

Organism: Zostera marina
Source: MapMan bin assignment (PLAZA 5.0)

External stimuli response > carbon dioxide > sensing and signalling > signal transducer kinase (HT1) (1):
Zosma03g36740

Identifier: 26.2.1
Parent bin: External stimuli response > carbon dioxide
Child terms with annotated genes: External stimuli response > carbon dioxide > sensing and signalling > signal transducer kinase (HT1) (1)
